Dimethylallyl diphosphate biosynthesis in Gossypium australe

Class: Isoprenoid biosynthesis. Proteins placed by automatic annotation (unreviewed entries).

Sub-pathway: dimethylallyl diphosphate from isopentenyl diphosphate
Step 1 of 1: isopentenyl-diphosphate Delta-isomerase (EC 5.3.3.2). Genes: EPI10_014385 (A0A5B6VHQ0)
  isopentenyl diphosphate = dimethylallyl diphosphate [RHEA:23284]
